MapMan bin: External stimuli response > salinity > gibberellin-abscisic acid signalling pathways crosstalk > transcription factor (DELLA)
Species: Trifolium pratense
Database: MapMan bin assignment (PLAZA 5.0)
Identifier: 26.6.2.1
Parent bin: External stimuli response > salinity > gibberellin-abscisic acid signalling pathways crosstalk

Genes assigned to this bin (3):
- TPR.G14048
- TPR.G30896
- TPR.G9581
